# Protein modification > phosphorylation > protein serine/threonine phosphatase superfamily > PPP Fe-Zn-dependent phosphatase families > PP4-class phosphatase complex > catalytic component PP4c

Organism: Lactuca sativa
Source: MapMan bin assignment (PLAZA 5.0)

Genes assigned to this bin (1):
- Lsat_1_v5_gn_5_2721

Identifier: 18.4.25.1.3.1
Parent bin: Protein modification > phosphorylation > protein serine/threonine phosphatase superfamily > PPP Fe-Zn-dependent phosphatase families > PP4-class phosphatase complex
